L-tyrosine degradation III in Schizocladia ischiensis
Subsystem of phaeogem Schizocladia ischiensis, a genome-scale metabolic model of Schizocladia ischiensis. It holds 3 reactions and 17 genes.

1. 4-Hydroxyphenylethanol:NAD+ oxidoreductase
   H+ + (4-hydroxyphenyl)acetaldehyde + NADH → 4-tyrosol + NAD+  (cytosol)
   Genes: (S_ischiensis_contig67_17594_1) or (S_ischiensis_contig15_3852_1) or (S_ischiensis_contig19_4939_1) or (S_ischiensis_contig56_15522_1)

2. L-tyrosine:pyruvate aminotransferase
   L-tyrosine + pyruvate ⇌ 3-(4-hydroxyphenyl)pyruvate + L-alanine  (cytosol)
   Genes: S_ischiensis_contig3_9198_1

3. L-Tyrosine:2-oxoglutarate aminotransferase
   L-tyrosine + 2-oxoglutarate ⇌ 3-(4-hydroxyphenyl)pyruvate + L-glutamate  (cytosol)
   Genes: (S_ischiensis_contig24_7459_1) or (S_ischiensis_contig39_11679_1) or (S_ischiensis_contig4_11894_1) or (S_ischiensis_contig1_353_1) or (S_ischiensis_contig38_11614_1) or (S_ischiensis_contig80_19842_1) or (S_ischiensis_contig4_11893_1) or (S_ischiensis_contig1_263_1) or (S_ischiensis_contig4_11894_1 and S_ischiensis_contig4_11893_1) or (S_ischiensis_contig73_18684_1) or (S_ischiensis_contig55_15483_1) or (S_ischiensis_contig18_4897_1 and S_ischiensis_contig6_16255_1)